Organism: Candidozyma duobushaemuli. Proteins placed by automatic annotation (unreviewed entries).

Other members. Genes: CXQ87_002484 (A0A2V1AAS0)

Pathway: L-lysine degradation via saccharopine pathway (amino-acid degradation) in Candidozyma duobushaemuli.
